Ubiquinone synthesis in Ictalurus punctatus
Subsystem of 7998 (GEMsforTrophicLevels), a genome-scale metabolic model of Ictalurus punctatus. It holds 10 reactions and 3 genes.

1. 3- (4-Hydroxyphenyl-)Lactate Formation (34HPLFM), EC 1.1.1.222, 1.1.1.237
   4-hydroxyphenylpyruvate + H+ + NADH -> NAD+ + 4-hydroxyphenyllactate  (mitochondria)
   Evidence: PMID 11583838, 12232327

2. 4-Hydroxycinnamate Formation (T4HCINNMFM), EC 4.2.1.-
   4-hydroxyphenyllactate -> H2O + 4-coumarate  (mitochondria)
   Evidence: PMID 11583838, 12232327

3. P-Coumaroyl Coenzyme A Formation (COUCOAFm), EC 6.2.1.12
   ATP + CoA + 4-coumarate -> AMP + PPi + 4-coumaroyl-CoA  (mitochondria)
   Evidence: PMID 11583838, 12232327

4. 4-Hydroxybenzoyl Coenzyme A Formation (4HBZCOAFm)
   CoA + H2O + NAD+ + 4-coumaroyl-CoA -> acetyl-CoA + H+ + NADH + 4-hydroxybenzoyl-CoA  (mitochondria)
   Evidence: PMID 11583838, 12232327

5. 4-Hydroxybenzoate Formation (4HBZFm), EC 3.1.2.23
   H2O + 4-hydroxybenzoyl-CoA -> 4-hydroxybenzoate + CoA + H+  (mitochondria)
   Evidence: PMID 11583838, 12232327

6. Hydroxylation of 3-Decaprenyl-4-Hydroxybenzoate (NADH) (3DPHBH1)
   3-decaprenyl-4-hydroxybenzoate + H+ + NADH + O2 -> 3,4-dihydroxy-5-all-trans-decaprenylbenzoate + H2O + NAD+  (mitochondria)
   Evidence: PMID 11051212

7. Ubiquinone Biosynthesis Monooxgenase Coq6 (COQ6m)
   2-methoxy-6-(all-trans-decaprenyl)phenol + O2 -> H2O + 2-Decaprenyl-6-Methoxy-1,4-Benzoquinone  (mitochondria)
   Genes: ENSIPUG00000024013
   Evidence: PMID 11051212, 1965190, 7380842

8. Ubiquinone Biosynthesis Methyltransferase Coq5 (COQ5m)
   SAM + 2-Decaprenyl-6-Methoxy-1,4-Benzoquinone -> H+ + SAH + 2-Decaprenyl-6-Methoxy-3-Methyl-1,4-Benzoquinone  (mitochondria)
   Evidence: PMID 10777520, 1965190, 7380842

9. Ubiquinone Biosynthesis Coq7 (COQ7m), EC 3.1.1.1
   H+ + NADPH + O2 + 2-Decaprenyl-6-Methoxy-3-Methyl-1,4-Benzoquinone -> H2O + NADP+ + 2-Decaprenyl-5-Hydroxy-6-Methoxy-3-Methyl-1,4-Benzoquinone  (mitochondria)
   Genes: ENSIPUG00000018837
   Evidence: PMID 11051212, 1965190, 7380842

10. Methyltransferase Coq3 (COQ3m)
   SAM + 2-Decaprenyl-5-Hydroxy-6-Methoxy-3-Methyl-1,4-Benzoquinone -> H+ + SAH + ubiquinone  (mitochondria)
   Genes: ENSIPUG00000004833
   Evidence: PMID 10777520, 11051212, 1965190, 7380842